A KEGG organism pathway
Organism: Algimonas porphyrae (Prokaryotes > Bacteria > Alphaproteobacteria > Algimonas)
Derived from the reference map by orthology, which does not show that the pathway is active here.
Only part of this genome's gene assignments is listed here.

[Genes]
- mraY (AB6B39_11355): phospho-N-acetylmuramoyl-pentapeptide-transferase [K01000; EC 2.7.8.13]
- alr (AB6B39_08580): alanine racemase [K01775; EC 5.1.1.1]
- murF (AB6B39_11360): UDP-N-acetylmuramoyl-tripeptide--D-alanyl-D-alanine ligase [K01929; EC 6.3.2.10]
- murG (AB6B39_11340): UDP-N-acetylglucosamine--N-acetylmuramyl-(pentapeptide) pyrophosphoryl-undecaprenol N-acetylglucosamine transferase [K02563; EC 2.4.1.227]

The pathway described above: Vancomycin resistance - Algimonas porphyrae
KEGG pathway apop01502
Class: Human Diseases > Drug resistance: antimicrobial
